Organism: Brachypodium stacei
Source: PlantRegMap
Method: promoter scan with the factor's binding motif, no further support

Genes with the motif in their promoter (1121):
Brast01G005600, Brast01G012400, Brast01G014100, Brast01G023700, Brast01G024200, Brast01G025600, Brast01G028800, Brast01G029800, Brast01G033200, Brast01G035000, Brast01G037600, Brast01G040700, Brast01G041600, Brast01G054200, Brast01G056400, Brast01G056800, Brast01G063500, Brast01G064200, Brast01G068200, Brast01G073500, Brast01G074400, Brast01G075000, Brast01G076000, Brast01G079000, Brast01G084700,
Brast01G088600, Brast01G103600, Brast01G110700, Brast01G113600, Brast01G113700, Brast01G122100, Brast01G123200, Brast01G124400, Brast01G128900, Brast01G135300, Brast01G137500, Brast01G138600, Brast01G142200, Brast01G146500, Brast01G148100, Brast01G151800, Brast01G162200, Brast01G165500, Brast01G173200, Brast01G181100, Brast01G183700, Brast01G185500, Brast01G192000, Brast01G194800, Brast01G199900,
Brast01G216300, Brast01G218100, Brast01G218200, Brast01G223000, Brast01G223900, Brast01G225900, Brast01G227900, Brast01G228500, Brast01G234100, Brast01G234600, Brast01G236000, Brast01G238400, Brast01G240400, Brast01G241500, Brast01G241900, Brast01G242300, Brast01G246200, Brast01G249300, Brast01G254100, Brast01G259600, Brast01G261500, Brast01G262400, Brast01G263600, Brast01G266000, Brast01G271600,
Brast01G274000, Brast01G274200, Brast01G274500, Brast01G288200, Brast01G290200, Brast01G292700, Brast01G293800, Brast01G304800, Brast01G313900, Brast01G315700, Brast01G318300, Brast01G318500, Brast01G322500, Brast01G324100, Brast01G325000, Brast01G337100, Brast01G338700, Brast01G342300, Brast01G349800, Brast01G352600, Brast01G363800, Brast01G365100, Brast01G365300, Brast01G366300, Brast01G367700,
Brast01G368600, Brast01G369000, Brast01G370400, Brast01G375700, Brast01G379800, Brast01G381100, Brast01G382600, Brast01G384600, Brast01G385900, Brast01G386000, Brast01G387700, Brast01G388500, Brast01G390000, Brast01G391900, Brast01G396900, Brast01G398800, Brast01G408500, Brast01G411200, Brast01G411300, Brast02G000400, Brast02G002100, Brast02G005400, Brast02G005500, Brast02G006300, Brast02G008500,
Brast02G011000, Brast02G017000, Brast02G021200, Brast02G038700, Brast02G054500, Brast02G058400, Brast02G063900, Brast02G064500, Brast02G064600, Brast02G067800, Brast02G070000, Brast02G076300, Brast02G080400, Brast02G083400, Brast02G083700, Brast02G088300, Brast02G088400, Brast02G088600, Brast02G090100, Brast02G093000, Brast02G101500, Brast02G104100, Brast02G105900, Brast02G107400, Brast02G118300,
Brast02G124300, Brast02G129100, Brast02G130200, Brast02G133400, Brast02G134900, Brast02G138000, Brast02G142900, Brast02G146000, Brast02G146300, Brast02G149000, Brast02G149100, Brast02G151100, Brast02G152000, Brast02G153200, Brast02G153300, Brast02G156400, Brast02G157600, Brast02G165200, Brast02G173200, Brast02G175000, Brast02G175400, Brast02G179300, Brast02G186200, Brast02G186600, Brast02G186700,
Brast02G192800, Brast02G195600, Brast02G206700, Brast02G206900, Brast02G212200, Brast02G212400, Brast02G213700, Brast02G222300, Brast02G222500, Brast02G224200, Brast02G225200, Brast02G225800, Brast02G230800, Brast02G232000, Brast02G233100, Brast02G240100, Brast02G240400, Brast02G243300, Brast02G244100, Brast02G244500, Brast02G252900, Brast02G254200, Brast02G258100, Brast02G258900, Brast02G259100,
Brast02G259400, Brast02G265600, Brast02G268900, Brast02G290600, Brast02G294600, Brast02G298100, Brast02G300700, Brast02G301300, Brast02G301800, Brast02G303300, Brast02G311200, Brast02G313700, Brast02G318000, Brast02G319800, Brast02G322000, Brast02G322300, Brast02G324200, Brast02G324300, Brast02G328300, Brast02G329600, Brast02G330800, Brast02G335800, Brast02G337400, Brast02G338400, Brast02G343000,
Brast02G345800, Brast02G346400, Brast02G346800, Brast02G347900, Brast02G350200, Brast02G350900, Brast02G351500, Brast02G351800, Brast02G353000, Brast02G355800, Brast02G357400, Brast02G358100, Brast02G358200, Brast02G363200, Brast02G363900, Brast02G364600, Brast02G365300, Brast02G365400, Brast02G372100, Brast02G373800, Brast02G374500, Brast02G375800, Brast02G377500, Brast02G378400, Brast02G379200,
Brast02G380000, Brast02G383400, Brast02G385300, Brast02G388600, Brast02G390900, Brast02G394100, Brast02G394200, Brast02G394400, Brast02G394600, Brast02G395000, Brast02G395100, Brast02G395700, Brast02G395800, Brast03G001300, Brast03G001700, Brast03G005800, Brast03G005900, Brast03G007100, Brast03G008900, Brast03G018000, Brast03G022500, Brast03G022700, Brast03G028100, Brast03G033000, Brast03G036900,
Brast03G037100, Brast03G038700, Brast03G046400, Brast03G048100, Brast03G051000, Brast03G052400, Brast03G053300, Brast03G056600, Brast03G057500, Brast03G059700, Brast03G061900, Brast03G064500, Brast03G065900, Brast03G068200, Brast03G070500, Brast03G073700, Brast03G074100, Brast03G074400, Brast03G075100, Brast03G076400, Brast03G078400, Brast03G080400, Brast03G082200, Brast03G082300, Brast03G082400,
Brast03G084600, Brast03G086400, Brast03G089500, Brast03G094000, Brast03G095800, Brast03G103500, Brast03G112000, Brast03G114000, Brast03G115000, Brast03G117300, Brast03G120100, Brast03G121000, Brast03G122800, Brast03G122900, Brast03G123000, Brast03G124400, Brast03G126900, Brast03G127200, Brast03G129000, Brast03G129700, Brast03G131700, Brast03G132200, Brast03G132400, Brast03G137300, Brast03G153400,
Brast03G160500, Brast03G162500, Brast03G166600, Brast03G167500, Brast03G170800, Brast03G172500, Brast03G173900, Brast03G174200, Brast03G183400, Brast03G183800, Brast03G186400, Brast03G187700, Brast03G187800, Brast03G196000, Brast03G199000, Brast03G200900, Brast03G201000, Brast03G201200, Brast03G203300, Brast03G205400, Brast03G205900, Brast03G211400, Brast03G214600, Brast03G217700, Brast03G221100,
Brast03G224100, Brast03G224200, Brast03G226600, Brast03G228800, Brast03G232700, Brast03G236200, Brast03G240000, Brast03G240800, Brast03G243700, Brast03G247500, Brast03G250600, Brast03G251200, Brast03G251400, Brast03G252400, Brast03G252700, Brast03G260400, Brast03G263900, Brast03G266200, Brast03G270000, Brast03G270500, Brast03G271900, Brast03G278100, Brast03G283100, Brast03G285000, Brast03G286400,
Brast03G288900, Brast03G289200, Brast03G289800, Brast03G291300, Brast03G292300, Brast03G295400, Brast03G295500, Brast03G302000, Brast03G303800, Brast03G311800, Brast03G312600, Brast04G001200, Brast04G002000, Brast04G004000, Brast04G004700, Brast04G005800, Brast04G005900, Brast04G010200, Brast04G013100, Brast04G013300, Brast04G021600, Brast04G028700, Brast04G029700, Brast04G032600, Brast04G038500,
Brast04G038700, Brast04G040200, Brast04G056700, Brast04G057400, Brast04G061300, Brast04G064700, Brast04G066000, Brast04G066700, Brast04G069400, Brast04G069800, Brast04G071400, Brast04G071500, Brast04G072700, Brast04G073800, Brast04G083700, Brast04G084400, Brast04G089300, Brast04G091200, Brast04G095100, Brast04G100900, Brast04G103000, Brast04G109100, Brast04G111300, Brast04G113000, Brast04G119600,
Brast04G124000, Brast04G132700, Brast04G132800, Brast04G136300, Brast04G136500, Brast04G143700, Brast04G147100, Brast04G147800, Brast04G150700, Brast04G154000, Brast04G163800, Brast04G166000, Brast04G167200, Brast04G170600, Brast04G176100, Brast04G179600, Brast04G182200, Brast04G185500, Brast04G187700, Brast04G190700, Brast04G192000, Brast04G200400, Brast04G201800, Brast04G204200, Brast04G204800,
Brast04G205800, Brast04G207700, Brast04G207900, Brast04G208500, Brast04G210700, Brast04G212800, Brast04G213000, Brast04G214500, Brast04G217300, Brast04G217600, Brast04G221600, Brast04G222900, Brast04G223800, Brast04G233100, Brast04G235800, Brast04G238300, Brast04G241500, Brast04G242600, Brast04G243900, Brast04G246500, Brast04G247900, Brast04G248500, Brast04G253000, Brast04G262500, Brast04G277100,
Brast04G281300, Brast04G282600, Brast04G284200, Brast04G284300, Brast04G285200, Brast04G298100, Brast04G298900, Brast04G302200, Brast04G307000, Brast04G307400, Brast04G314200, Brast04G315300, Brast04G319700, Brast04G319800, Brast04G320300, Brast04G321700, Brast04G322700, Brast04G325800, Brast04G327600, Brast04G330200, Brast04G330900, Brast04G336700, Brast04G340100, Brast04G340300, Brast04G340500,
Brast04G341300, Brast04G342900, Brast05G000900, Brast05G003400, Brast05G004300, Brast05G004400, Brast05G008200, Brast05G008300, Brast05G009700, Brast05G012800, Brast05G016600, Brast05G016800, Brast05G016900, Brast05G017100, Brast05G017500, Brast05G022100, Brast05G023000, Brast05G024800, Brast05G031400, Brast05G031600, Brast05G034900, Brast05G036000, Brast05G036800, Brast05G043900, Brast05G046300,
Brast05G047000, Brast05G048400, Brast05G052700, Brast05G054100, Brast05G054600, Brast05G055300, Brast05G063800, Brast05G063900, Brast05G065200, Brast05G068900, Brast05G073200, Brast05G074100, Brast05G077300, Brast05G077800, Brast05G082000, Brast05G087300, Brast05G088000, Brast05G088500, Brast05G093700, Brast05G096900, Brast05G097400, Brast05G099000, Brast05G105200, Brast05G119400, Brast05G119700,
Brast05G121000, Brast05G123300, Brast05G129100, Brast05G131500, Brast05G134800, Brast05G138000, Brast05G138700, Brast05G139900, Brast05G144700, Brast05G149100, Brast05G149500, Brast05G150200, Brast05G150600, Brast05G155400, Brast05G156500, Brast05G157500, Brast05G158000, Brast05G158600, Brast05G159700, Brast05G162100, Brast05G169100, Brast05G170500, Brast05G173100, Brast05G173400, Brast05G192700,
Brast05G198700, Brast05G199500, Brast05G201900, Brast05G203400, Brast05G214100, Brast05G216800, Brast05G217200, Brast05G219900, Brast05G221500, Brast05G221800, Brast05G222300, Brast05G225900, Brast05G228500, Brast05G233200, Brast05G237900, Brast05G239000, Brast05G239600, Brast05G241300, Brast05G242100, Brast05G247600, Brast05G250100, Brast05G252500, Brast05G255300, Brast05G256300, Brast05G257900,
Brast05G260200, Brast05G262200, Brast05G263300, Brast05G268400, Brast05G271500, Brast05G273500, Brast05G274600, Brast05G279500, Brast05G282000, Brast05G291500, Brast05G292000, Brast05G295900, Brast05G298700, Brast05G300700, Brast05G301400, Brast06G004000, Brast06G005200, Brast06G006400, Brast06G007000, Brast06G009700, Brast06G010700, Brast06G012200, Brast06G031900, Brast06G034000, Brast06G042600,
Brast06G042700, Brast06G043500, Brast06G051600, Brast06G055100, Brast06G058300, Brast06G058400, Brast06G059000, Brast06G059400, Brast06G059700, Brast06G060200, Brast06G060500, Brast06G061800, Brast06G066500, Brast06G067800, Brast06G068300, Brast06G069300, Brast06G074400, Brast06G075200, Brast06G080000, Brast06G089500, Brast06G089900, Brast06G093200, Brast06G093900, Brast06G095100, Brast06G095900,
Brast06G098000, Brast06G099400, Brast06G100000, Brast06G104700, Brast06G111400, Brast06G116100, Brast06G117200, Brast06G119700, Brast06G128100, Brast06G131500, Brast06G132600, Brast06G145500, Brast06G145700, Brast06G154400, Brast06G156700, Brast06G159000, Brast06G160100, Brast06G160400, Brast06G164000, Brast06G164200, Brast06G164400, Brast06G170700, Brast06G172400, Brast06G172900, Brast06G175500,
Brast06G177800, Brast06G179600, Brast06G187900, Brast06G191400, Brast06G195700, Brast06G198100, Brast06G200000, Brast06G200800, Brast06G203100, Brast06G203900, Brast06G205600, Brast06G208200, Brast06G209200, Brast06G210800, Brast06G213400, Brast06G214000, Brast06G218400, Brast06G222800, Brast06G229300, Brast06G232600, Brast06G233200, Brast06G238100, Brast06G238300, Brast06G239400, Brast06G241900,
Brast06G243200, Brast06G244100, Brast06G244200, Brast06G246000, Brast06G246900, Brast07G001800, Brast07G001900, Brast07G005300, Brast07G005900, Brast07G006800, Brast07G009800, Brast07G011800, Brast07G015100, Brast07G016800, Brast07G019300, Brast07G020900, Brast07G021700, Brast07G030500, Brast07G031600, Brast07G032200, Brast07G032300, Brast07G035200, Brast07G044600, Brast07G047000, Brast07G051700,
Brast07G052900, Brast07G053500, Brast07G054300, Brast07G056300, Brast07G058600, Brast07G059000, Brast07G059500, Brast07G060600, Brast07G062600, Brast07G065100, Brast07G066300, Brast07G066400, Brast07G066800, Brast07G070700, Brast07G073100, Brast07G074600, Brast07G075200, Brast07G083900, Brast07G088600, Brast07G089000, Brast07G089100, Brast07G093100, Brast07G095500, Brast07G095700, Brast07G096000,
Brast07G097600, Brast07G097700, Brast07G099600, Brast07G100100, Brast07G100900, Brast07G101700, Brast07G102300, Brast07G102500, Brast07G103100, Brast07G105600, Brast07G110600, Brast07G111000, Brast07G111800, Brast07G114800, Brast07G115300, Brast07G115800, Brast07G116100, Brast07G117200, Brast07G117500, Brast07G120500, Brast07G121200, Brast07G122400, Brast07G122700, Brast07G130400, Brast07G133400,
Brast07G133900, Brast07G134800, Brast07G134900, Brast07G136000, Brast07G137300, Brast07G138100, Brast07G138500, Brast07G146500, Brast07G148800, Brast07G151500, Brast07G153600, Brast07G156200, Brast07G159400, Brast07G161100, Brast07G162700, Brast07G163300, Brast07G164200, Brast07G169700, Brast07G170200, Brast07G170500, Brast07G171300, Brast07G172500, Brast07G177200, Brast07G180600, Brast07G185300,
Brast07G186500, Brast07G187400, Brast07G188200, Brast07G190000, Brast07G191600, Brast07G191700, Brast07G191900, Brast07G193600, Brast07G199300, Brast07G200200, Brast07G200500, Brast07G201700, Brast07G202000, Brast07G204100, Brast07G216400, Brast07G219600, Brast07G220600, Brast07G220800, Brast07G223400, Brast07G223800, Brast07G227600, Brast07G227800, Brast07G231800, Brast07G231900, Brast07G232000,
Brast07G233600, Brast07G234000, Brast07G234300, Brast07G235400, Brast07G235600, Brast07G236800, Brast07G238500, Brast07G239900, Brast07G243000, Brast07G243100, Brast07G243300, Brast07G244000, Brast07G245000, Brast08G000500, Brast08G002700, Brast08G004700, Brast08G004800, Brast08G007700, Brast08G008800, Brast08G010100, Brast08G020400, Brast08G024300, Brast08G025000, Brast08G027300, Brast08G029100,
Brast08G029500, Brast08G031100, Brast08G033000, Brast08G038600, Brast08G039800, Brast08G039900, Brast08G041100, Brast08G043100, Brast08G045400, Brast08G045500, Brast08G046100, Brast08G052600, Brast08G054300, Brast08G055500, Brast08G059800, Brast08G061100, Brast08G064300, Brast08G065300, Brast08G066900, Brast08G069700, Brast08G070200, Brast08G077600, Brast08G079500, Brast08G080000, Brast08G083000,
Brast08G085100, Brast08G085800, Brast08G088700, Brast08G094800, Brast08G095400, Brast08G099400, Brast08G105200, Brast08G105400, Brast08G106100, Brast08G109400, Brast08G111000, Brast08G118100, Brast08G122700, Brast08G125900, Brast08G126900, Brast08G127600, Brast08G128800, Brast08G141000, Brast08G143300, Brast08G143900, Brast08G145000, Brast08G145700, Brast08G146900, Brast08G148200, Brast08G148600,
Brast08G153100, Brast08G155500, Brast08G158500, Brast08G159000, Brast08G162200, Brast08G164800, Brast08G165100, Brast08G165600, Brast08G165700, Brast08G168800, Brast08G169800, Brast08G178700, Brast08G182900, Brast08G183800, Brast08G184000, Brast08G185700, Brast08G186000, Brast08G189000, Brast08G189100, Brast08G191300, Brast08G192600, Brast08G194400, Brast08G194600, Brast08G198100, Brast08G200400,
Brast08G200600, Brast08G200800, Brast08G204100, Brast08G208400, Brast08G208800, Brast08G219300, Brast08G231100, Brast08G234800, Brast08G236800, Brast08G242300, Brast08G242500, Brast08G242700, Brast08G242900, Brast08G244500, Brast08G244700, Brast08G246100, Brast08G248200, Brast08G249100, Brast08G249600, Brast08G249900, Brast08G250000, Brast09G002000, Brast09G002600, Brast09G003700, Brast09G005300,
Brast09G013800, Brast09G021900, Brast09G023800, Brast09G025400, Brast09G030300, Brast09G032700, Brast09G033300, Brast09G033500, Brast09G040100, Brast09G041200, Brast09G042100, Brast09G044000, Brast09G044900, Brast09G046600, Brast09G047300, Brast09G047400, Brast09G049900, Brast09G050000, Brast09G052200, Brast09G059000, Brast09G069000, Brast09G076800, Brast09G079300, Brast09G080600, Brast09G083900,
Brast09G084500, Brast09G086000, Brast09G088100, Brast09G088700, Brast09G091400, Brast09G092700, Brast09G099900, Brast09G108900, Brast09G109500, Brast09G111100, Brast09G113300, Brast09G117200, Brast09G119900, Brast09G123100, Brast09G125600, Brast09G127000, Brast09G131000, Brast09G135700, Brast09G137400, Brast09G138500, Brast09G144400, Brast09G153500, Brast09G154200, Brast09G159100, Brast09G163000,
Brast09G165000, Brast09G165900, Brast09G166000, Brast09G166400, Brast09G177300, Brast09G178500, Brast09G186100, Brast09G190800, Brast09G193300, Brast09G194100, Brast09G200100, Brast09G201900, Brast09G207300, Brast09G210700, Brast09G212900, Brast09G224700, Brast09G226000, Brast09G232300, Brast09G232400, Brast09G234200, Brast09G235400, Brast09G238300, Brast09G239700, Brast09G242500, Brast09G242800,
Brast09G244400, Brast09G245100, Brast09G246800, Brast09G254800, Brast09G254900, Brast09G257400, Brast09G260000, Brast09G260600, Brast09G260900, Brast09G261800, Brast09G263900, Brast09G267400, Brast09G268100, Brast10G003300, Brast10G003400, Brast10G004500, Brast10G012200, Brast10G014400, Brast10G017300, Brast10G022100, Brast10G022700, Brast10G024700, Brast10G025200, Brast10G029300, Brast10G031800,
Brast10G034400, Brast10G040700, Brast10G045600, Brast10G048700, Brast10G049800, Brast10G050000, Brast10G050800, Brast10G056600, Brast10G062800, Brast10G062900, Brast10G064600, Brast10G068200, Brast10G069500, Brast10G073900, Brast10G075400, Brast10G076000, Brast10G078700, Brast10G080600, Brast10G082400, Brast10G082500, Brast10G082900, Brast10G089400, Brast10G089700, Brast10G094700, Brast10G095900,
Brast10G104300, Brast10G105500, Brast10G106200, Brast10G109300, Brast10G111800, Brast10G113900, Brast10G115700, Brast10G119000, Brast10G121200, Brast10G121500, Brast10G127800, Brast10G131300, Brast10G135700, Brast10G136600, Brast10G138000, Brast10G139800, Brast10G142400, Brast10G146100, Brast10G147200, Brast10G147400, Brast10G147700, Brast10G150900, Brast10G153800, Brast10G154400, Brast10G158600,
Brast10G162900, Brast10G164000, Brast10G170900, Brast10G175000, Brast10G175100, Brast10G177700, Brast10G181900, Brast10G186700, Brast10G186800, Brast10G187800, Brast10G189700, Brast10G190800, Brast10G190900, Brast10G191500, Brast10G192100, Brast10G192600, Brast10G194900, Brast10G196600, Brast10G199300, Brast10G199400, Brast10G199700

Regulon: Brast02G039100 targets
